Methane metabolism - Mycoplasmopsis canis PG 14
KEGG pathway mck00680
Organism: Mycoplasmopsis canis PG 14 (Prokaryotes > Bacteria > Mycoplasmatota > Mycoplasmopsis)
The steps and any description are KEGG's general ones. This genome's genes are matched to them by orthology.
Class: Metabolism > Energy metabolism

Formaldehyde assimilation, ribulose monophosphate pathway (module M00345, partly present)
1. D-Ribulose 5-phosphate + Formaldehyde => D-arabino-Hex-3-ulose 6-phosphate. Reaction R05338. No gene is listed for this step.
2. D-arabino-Hex-3-ulose 6-phosphate => D-Fructose 6-phosphate. Reaction R05339. No gene is listed for this step.
3. D-Fructose 6-phosphate => D-Fructose 1,6-bisphosphate. ATP + D-Fructose 6-phosphate <=> ADP + D-Fructose 1,6-bisphosphate (R00756, EC 2.7.1.11). Catalysed by 6-phosphofructokinase 1: AXW82_00325.
4. D-Fructose 1,6-bisphosphate <=> D-Glyceraldehyde 3-phosphate. D-Fructose 1,6-bisphosphate <=> Glycerone phosphate + D-Glyceraldehyde 3-phosphate (R01068, EC 4.1.2.13). Catalysed by fructose-bisphosphate aldolase, class II: AXW82_01965.

Further reactions
  Glycine => L-Serine. 5,10-Methylenetetrahydrofolate + Glycine + H2O <=> Tetrahydrofolate + L-Serine (R00945, EC 2.1.2.1). Catalysed by glycine hydroxymethyltransferase: glyA (AXW82_00830).
  2-Phospho-D-glycerate <=> Phosphoenolpyruvate. 2-Phospho-D-glycerate <=> Phosphoenolpyruvate + H2O (R00658, EC 4.2.1.11). Catalysed by enolase 1/2/3: AXW82_00145.
  Acetate <=> Acetyl phosphate. ATP + Acetate <=> ADP + Acetyl phosphate (R00315, EC 2.7.2.1). Catalysed by acetate kinase: AXW82_02080.
  L-Serine => 5,10-Methylenetetrahydromethanopterin. L-Serine + 5,6,7,8-Tetrahydromethanopterin <=> 5,10-Methylenetetrahydromethanopterin + Glycine + H2O (R09099, EC 2.1.2.1). Catalysed by glycine hydroxymethyltransferase: glyA.
  2-Phospho-D-glycerate <=> 3-Phospho-D-glycerate (R01518, EC 5.4.2.12). Catalysed by 2,3-bisphosphoglycerate-independent phosphoglycerate mutase: AXW82_01235.
